Pathway: DNA replication - Geospiza fortis (medium ground-finch)
KEGG pathway gfr03030
Organism: Geospiza fortis (medium ground-finch) (Eukaryotes > Animals > Birds > Passeriformes)
Projected from a reference pathway through KEGG orthologs, so not all of it need apply to this organism.
Class: Genetic Information Processing > Replication and repair

Genes
- RNASEH1 (102035071): ribonuclease H1 [K03469; EC 3.1.26.4]
- RPA1 (102035638): replication protein A1 [K07466]
- PCNA (102042764): proliferating cell nuclear antigen [K04802]
- DNA2 (102032635): DNA replication helicase/nuclease 2 [K10742; EC 5.6.2.3, 3.1.-.-]
- FEN1 (102036209): flap structure-specific endonuclease 1 [K04799; EC 3.1.-.-]
- POLA1 (102036040): DNA polymerase alpha 1, catalytic subunit [K02320; EC 2.7.7.7]
- POLA2 (102043673): DNA polymerase alpha 2, accessory subunit [K02321]
- PRIM1 (102037349): primase (DNA) subunit 1 [K02684; EC 2.7.7.102]
- PRIM2 (102038563): primase (DNA) subunit 2 [K02685]
- POLD2 (102040412): DNA polymerase delta 2, accessory subunit [K02328]
- POLD3 (102037857): DNA polymerase delta 3, accessory subunit [K03504]
- POLE (102044866): DNA polymerase epsilon, catalytic subunit [K02324; EC 2.7.7.7]
- POLE2 (102033988): DNA polymerase epsilon 2, accessory subunit [K02325; EC 2.7.7.7]
- POLE3 (102034234): DNA polymerase epsilon 3, accessory subunit [K02326; EC 2.7.7.7]
- MCM2 (102043349): minichromosome maintenance complex component 2 [K02540; EC 5.6.2.3]
- MCM3 (102044581): minichromosome maintenance complex component 3 [K02541; EC 5.6.2.3]
- MCM4 (102044176): minichromosome maintenance complex component 4 [K02212; EC 5.6.2.3]
- MCM5 (102032440): minichromosome maintenance complex component 5 [K02209; EC 5.6.2.3]
- MCM6 (102041085): minichromosome maintenance complex component 6 [K02542; EC 5.6.2.3]
- MCM7 (102033577): minichromosome maintenance complex component 7 [K02210; EC 5.6.2.3]
- RPA2 (102045203): replication protein A2 [K10739]
- RPA3 (102042281): replication protein A3 [K10740]
- RFC1 (102038708): replication factor C subunit 1 [K10754]
- RFC4 (102033319): replication factor C subunit 4 [K10755]
- RFC2 (102040686): replication factor C subunit 2 [K10755]
- RFC5 (102042488): replication factor C subunit 5 [K10756]
- RFC3 (102043976): replication factor C subunit 3 [K10756]
- RNASEH2B (102037711): ribonuclease H2 subunit B [K10744]
